Gut microbiome atlas model msp_1607c: genome-scale metabolic model of unclassified Olsenella (metagenomic species pangenome msp_1607c)
An automatically built model of a metagenomic species pangenome from the Human Gut Microbiome Atlas. It has no gene rules.

The model has 892 reactions, 981 metabolites and 0 genes. Metabolites by compartment: cytosol 857, boundary 123, extracellularC 1.
The model file names no subsystems; reactions are grouped by the subsystem or pathway that their identifiers have in BiGG, VMH, KEGG or MetaCyc, so a group may be only a fragment of its pathway.

Subsystems (reactions, genes):
- Reactions with no subsystem: 231, 0
- Transport: 134, 0
- Exchange and demand reactions: 115, 0
- Purine metabolism: 46, 0
- Cysteine and methionine metabolism: 20, 0
- Pyrimidine metabolism: 18, 0
- Glycolysis / Gluconeogenesis: 16, 0
- Nicotinate and nicotinamide metabolism: 12, 0
- Arginine and proline metabolism: 12, 0
- Starch and sucrose metabolism: 11, 0
- Terpenoid backbone biosynthesis: 11, 0
- Lysine biosynthesis: 10, 0
- Galactose metabolism: 10, 0
- Fatty acid biosynthesis: 10, 0
- Alanine, aspartate and glutamate metabolism: 9, 0
- Amino sugar and nucleotide sugar metabolism: 8, 0
- Pentose phosphate pathway: 8, 0
- Porphyrin and chlorophyll metabolism: 7, 0
- Pyruvate metabolism: 7, 0
- Thiamine metabolism: 7, 0
- Fructose and mannose metabolism: 7, 0
- Butanoate metabolism: 7, 0
- Steroid hormone biosynthesis: 7, 0
- Pantothenate and CoA biosynthesis: 6, 0
- Glycine, serine and threonine metabolism: 6, 0
- Benzoate degradation: 6, 0
- Metabolism of xenobiotics by cytochrome P450: 6, 0
- Glutathione metabolism: 5, 0
- Propanoate metabolism: 5, 0
- One carbon pool by folate: 5, 0
- Glycerolipid metabolism: 5, 0
- Phenylalanine, tyrosine and tryptophan biosynthesis: 5, 0
- Cyanoamino acid metabolism: 5, 0
- Aminoacyl-tRNA biosynthesis: 5, 0
- Methane metabolism: 4, 0
- Riboflavin metabolism: 4, 0
- Streptomycin biosynthesis: 4, 0
- Glyoxylate and dicarboxylate metabolism: 4, 0
- Peptidoglycan biosynthesis: 4, 0
- Arachidonic acid metabolism: 4, 0
- Vitamin B6 metabolism: 3, 0
- Phenylalanine metabolism: 3, 0
- D-Glutamine and D-glutamate metabolism: 3, 0
- Pentose and glucuronate interconversions: 3, 0
- Citrate cycle (TCA cycle): 3, 0
- D-Alanine metabolism: 3, 0
- Chloroalkane and chloroalkene degradation: 3, 0
- Drug metabolism - other enzymes: 3, 0
- Taurine and hypotaurine metabolism: 2, 0
- Fatty Acid Degradation: 2, 0
- Synthesis and degradation of ketone bodies: 2, 0
- Sulfur metabolism: 2, 0
- Nitrogen metabolism: 2, 0
- Ubiquinone and other terpenoid-quinone biosynthesis: 2, 0
- Folate biosynthesis: 2, 0
- Carbon fixation in photosynthetic organisms: 2, 0
- Valine, leucine and isoleucine biosynthesis: 2, 0
- Valine, leucine and isoleucine degradation: 2, 0
- Tyrosine metabolism: 2, 0
- Sphingolipid metabolism: 2, 0
- Selenocompound metabolism: 2, 0
- Styrene degradation: 2, 0
- Naphthalene degradation: 2, 0
- Glycerophospholipid metabolism: 2, 0
- pyruvate fermentation to acetate and lactate I: 1, 0
- S-methyl-5-thio-alpha-D-ribose 1-phosphate degradation II: 1, 0
- Fatty acid elongation: 1, 0
- superpathway of (Kdo)2-lipid A biosynthesis: 1, 0
- sedoheptulose bisphosphate bypass: 1, 0
- L-lysine biosynthesis I: 1, 0
- L-carnitine degradation II: 1, 0
- Tryptophan metabolism: 1, 0
- Lysine degradation: 1, 0
- superpathway of seleno-compound metabolism: 1, 0
- Phosphonate and phosphinate metabolism: 1, 0
- lactose degradation II: 1, 0
- Phenylpropanoid biosynthesis: 1, 0
- Chlorocyclohexane and chlorobenzene degradation: 1, 0
- acetyl-CoA fermentation to butanoate II: 1, 0
- Aminobenzoate degradation: 1, 0
- Biosynthesis of ansamycins: 1, 0
- Bisphenol degradation: 1, 0
- Carotenoid biosynthesis: 1, 0
- L-tyrosine degradation IV (to 4-methylphenol): 1, 0
- long-chain fatty acid activation: 1, 0
- Ether lipid metabolism: 1, 0
- Salmonella enterica serotype O:4 O antigen biosynthesis (group B1): 1, 0
- UREA CYCLE: 1, 0
- Ascorbate and aldarate metabolism: 1, 0
- Biosynthesis of unsaturated fatty acids: 1, 0
- enterobacterial common antigen biosynthesis: 1, 0
- Primary bile acid biosynthesis: 1, 0
- ATP biosynthesis: 1, 0
- L-leucine degradation I: 1, 0

Biomass reaction Biomass_Bacteria: 54.613 H2O + 59.98 ATP + 0.001787 NAD + 4.5e-05 NADH + 0.000335 NADPH + 0.000112 NADP + 0.000168 CoA + 0.01128 NH3 + 0.000223 FAD + 0.000223 Pyridoxal phosphate + 0.000223 S-Adenosyl-L-methionine + 0.000279 Acetyl-CoA + 0.2557 L-Glutamate + 0.000223 Heme + 0.003008 Mn2+ + 0.5953 Glycine + 0.003008 Zn2+ + 0.4991 L-Alanine + 0.2091 GTP + 0.3334 L-Lysine + 0.2342 L-Aspartate + 0.000223 GSH + 0.00376 Sulfate + 0.2874 L-Arginine + 0.1298 CTP + 0.2557 L-Glutamine + 0.2097 L-Serine + 0.000223 TPP + 0.003008 Cu2+ + 0.1493 L-Methionine + 0.1401 UTP + 0.004512 Ca2+ + 0.05523 L-Tryptophan + 0.18 L-Phenylalanine + 0.134 L-Tyrosine + 3.1e-05 Malonyl-CoA + 9.8e-05 Succinyl-CoA + 0.08899 L-Cysteine + 0.000223 Tetrahydrofolate + 0.004512 Cl- + 0.4378 L-Leucine + 0.02481 dATP + 0.03327 Putrescine + 0.0921 L-Histidine + 0.000223 5-10-Methylenetetrahydrofolate + 0.2148 L-Proline + 0.2342 L-Asparagine + 0.003008 Co2+ + 0.4119 L-Valine + 0.2465 L-Threonine + 0.000223 10-Formyltetrahydrofolate + 0.000223 Chorismate + 0.000223 Riboflavin + 0.02561 dGTP + 0.007519 Mg + 0.006744 Spermidine + 0.2823 L-Isoleucine + 0.000223 5-Methyltetrahydrofolate + 0.02561 dCTP + 0.02481 TTP + 0.000223 Siroheme + 5.5e-05 Bactoprenyl diphosphate + 0.006767 Fe2+ + 0.006767 fe3 + 0.001345 two linked disacharide tripeptide murein units (uncrosslinked, middle of chain) + 0.000605 two disacharide linked murein units, tripeptide crosslinked tetrapeptide (A2pm->D-ala) (middle of chain) + 0.005381 two linked disacharide tetrapeptide murein units (uncrosslinked, middle of chain) + 0.005448 two disacharide linked murein units, tetrapeptide corsslinked tetrapeptide (A2pm->D-ala) (middle of chain) + 0.000673 three disacharide linked murein units (tetrapeptide crosslinked tetrapeptide (A2pm->D-ala) & tetrapeptide corsslinked tetrapeptide (A2pm->D-ala)) (middle of chain) => 59.81 ADP + 58.8062 Phosphate + 0.7498 PPi + 59.81 H+ + Biomass